Organism: Helianthus annuus
Source: MapMan bin assignment (PLAZA 5.0)

Genes assigned to this bin (1):
- HanXRQChr05g0157271

MapMan bin: RNA biosynthesis > RNA polymerase II-dependent transcription > transcription elongation > PAF1C transcription initiation and elongation complex > component VIP4/LEO1
Identifier: 15.3.5.1.2
Parent bin: RNA biosynthesis > RNA polymerase II-dependent transcription > transcription elongation > PAF1C transcription initiation and elongation complex
